Adenosylcobalamin biosynthesis in Pseudomonas duriflava

Class: Cofactor biosynthesis. Proteins placed by automatic annotation (unreviewed entries).

Sub-pathway: cob(II)yrinate a,c-diamide from sirohydrochlorin (anaerobic route)
Step 6 of 10: cobalt-precorrin-5B (C(1))-methyltransferase (EC 2.1.1.195). Genes: cbiD (IQ22_03694, A0A562Q2V5)
  Co-precorrin-5B + S-adenosyl-L-methionine = Co-precorrin-6A + S-adenosyl-L-homocysteine [RHEA:26285]

Sub-pathway: precorrin-2 from uroporphyrinogen III
Step 1 of 1: uroporphyrinogen-III C-methyltransferase (EC 2.1.1.107); precorrin-2 dehydrogenase (EC 1.3.1.76); sirohydrochlorin ferrochelatase (EC 4.99.1.4). Genes: cysG (IQ22_03856, A0A562Q1B4)
  uroporphyrinogen III + 2 S-adenosyl-L-methionine = precorrin-2 + 2 S-adenosyl-L-homocysteine + H(+) [RHEA:32459]
  precorrin-2 + NAD(+) = sirohydrochlorin + NADH + 2 H(+) [RHEA:15613]
  siroheme + 2 H(+) = sirohydrochlorin + Fe(2+) [RHEA:24360]

Sub-pathway: cob(II)yrinate a,c-diamide from precorrin-2 (aerobic route)
Step 1 of 10: precorrin-2 C(20)-methyltransferase (EC 2.1.1.130). Genes: IQ22_03689 (A0A562Q2T3)
  precorrin-2 + S-adenosyl-L-methionine = precorrin-3A + S-adenosyl-L-homocysteine + H(+) [RHEA:16841]

Sub-pathway: adenosylcobalamin from cob(II)yrinate a,c-diamide
Step 2 of 7: corrinoid adenosyltransferase (EC 2.5.1.17). Genes: IQ22_02364 (A0A562QAI4), IQ22_00194 (A0A562QP00)
  2 cob(II)alamin + reduced [electron-transfer flavoprotein] + 2 ATP = 2 adenosylcob(III)alamin + 2 triphosphate + oxidized [electron-transfer flavoprotein] + 3 H(+) [RHEA:28671]
  2 cob(II)yrinate a,c diamide + reduced [electron-transfer flavoprotein] + 2 ATP = 2 adenosylcob(III)yrinate a,c-diamide + 2 triphosphate + oxidized [electron-transfer flavoprotein] + 3 H(+) [RHEA:11528]
Step 5 of 7: adenosylcobinamide-phosphate guanylyltransferase (EC 2.7.7.62); adenosylcobinamide kinase (EC 2.7.1.156). Genes: IQ22_02358 (A0A562QAI1)
  adenosylcob(III)inamide phosphate + GTP + H(+) = adenosylcob(III)inamide-GDP + diphosphate [RHEA:22712]
  adenosylcob(III)inamide + GTP = adenosylcob(III)inamide phosphate + GDP + H(+) [RHEA:15765]
  adenosylcob(III)inamide + ATP = adenosylcob(III)inamide phosphate + ADP + H(+) [RHEA:15769]
Step 7 of 7: adenosylcobinamide-GDP ribazoletransferase (EC 2.7.8.26). Genes: cobS (IQ22_02355, A0A562QAK9)
  alpha-ribazole 5'-phosphate + adenosylcob(III)inamide-GDP = adenosylcob(III)alamin 5'-phosphate + GMP + H(+) [RHEA:23560]
  alpha-ribazole + adenosylcob(III)inamide-GDP = adenosylcob(III)alamin + GMP + H(+) [RHEA:16049]

Not placed at a step:
Member: threonine-phosphate decarboxylase (EC 4.1.1.81). Genes: IQ22_02360 (A0A562QAL8)
  O-phospho-L-threonine + H(+) = (R)-1-aminopropan-2-yl phosphate + CO2 [RHEA:11492]
Other members. Genes: IQ22_03687 (A0A562Q2S8), IQ22_03691 (A0A562Q2T5), IQ22_03695 (A0A562Q2U0), IQ22_03692 (A0A562Q4B1), IQ22_03688 (A0A562Q4P1), cobD (IQ22_02361, A0A562QAG9), cobQ (IQ22_02359, A0A562QAK0)
